Retinol metabolism in Osmerus mordax

Class: Cofactor metabolism. Proteins placed by automatic annotation (unreviewed entries).

Member: NADP-retinol dehydrogenase (EC 1.1.1.300). Genes: DHRS8 (C1BKE7)
  all-trans-retinol + NADP(+) = all-trans-retinal + NADPH + H(+) [RHEA:25033]
